A KEGG organism pathway
Organism: Rhizobium rhizogenes K84 (Prokaryotes > Bacteria > Alphaproteobacteria > Rhizobium)
Genes are placed on KEGG's reference pathway by orthology. The organism may not use every step.

Reaction sequence 1
1) Pyruvate => (S)-2-Acetolactate. (S)-2-Acetolactate + CO2 <=> 2 Pyruvate (R00226, EC 2.2.1.6). Catalysed by acetolactate synthase I/II/III large subunit: ilvB (Arad_2898), ilvG (Arad_3035), ilvG (Arad_7933); acetolactate synthase I/III small subunit: ilvN (Arad_2897).
2) (S)-2-Acetolactate <=> 3-Hydroxy-3-methyl-2-oxobutanoic acid (R05071, EC 1.1.1.86). Catalysed by ketol-acid reductoisomerase: ilvC (Arad_2866).
3) 3-Hydroxy-3-methyl-2-oxobutanoic acid <=> (R)-2,3-Dihydroxy-3-methylbutanoate. (R)-2,3-Dihydroxy-3-methylbutanoate + NADP+ <=> 3-Hydroxy-3-methyl-2-oxobutanoic acid + NADPH + H+ (R04440, EC 1.1.1.86). Catalysed by ketol-acid reductoisomerase: ilvC.
* Alternative to steps 2-3: (S)-2-Acetolactate => (R)-2,3-Dihydroxy-3-methylbutanoate. (R)-2,3-Dihydroxy-3-methylbutanoate + NADP+ <=> (S)-2-Acetolactate + NADPH + H+ (R04439, EC 1.1.1.86). Catalysed by ketol-acid reductoisomerase: ilvC.
4) (R)-2,3-Dihydroxy-3-methylbutanoate => 3-Methyl-2-oxobutanoic acid. (R)-2,3-Dihydroxy-3-methylbutanoate <=> 3-Methyl-2-oxobutanoic acid + H2O (R04441, EC 4.2.1.9). Catalysed by dihydroxy-acid dehydratase: ilvD (Arad_2022).
5) 3-Methyl-2-oxobutanoic acid => L-Valine. L-Valine + 2-Oxoglutarate <=> 3-Methyl-2-oxobutanoic acid + L-Glutamate (R01214, EC 2.6.1.42). Catalysed by branched-chain amino acid aminotransferase: ilvE1 (Arad_1408), Arad_7347, ilvE (Arad_9740).
6) New starting compound: 2-Oxobutanoate => (S)-2-Aceto-2-hydroxybutanoate. Pyruvate + 2-Oxobutanoate <=> (S)-2-Aceto-2-hydroxybutanoate + CO2 (R08648, EC 2.2.1.6). Catalysed by acetolactate synthase I/II/III large subunit: ilvB, ilvG; acetolactate synthase I/III small subunit: ilvN.
7) (S)-2-Aceto-2-hydroxybutanoate <=> (R)-3-Hydroxy-3-methyl-2-oxopentanoate (R05069, EC 1.1.1.86). Catalysed by ketol-acid reductoisomerase: ilvC.
8) (R)-3-Hydroxy-3-methyl-2-oxopentanoate <=> (R)-2,3-Dihydroxy-3-methylpentanoate. (R)-2,3-Dihydroxy-3-methylpentanoate + NADP+ <=> (R)-3-Hydroxy-3-methyl-2-oxopentanoate + NADPH + H+ (R05068, EC 1.1.1.86). Catalysed by ketol-acid reductoisomerase: ilvC.
9) (R)-2,3-Dihydroxy-3-methylpentanoate => (S)-3-Methyl-2-oxopentanoic acid. (R)-2,3-Dihydroxy-3-methylpentanoate <=> (S)-3-Methyl-2-oxopentanoic acid + H2O (R05070, EC 4.2.1.9). Catalysed by dihydroxy-acid dehydratase: ilvD.
10) (S)-3-Methyl-2-oxopentanoic acid => L-Isoleucine. L-Isoleucine + 2-Oxoglutarate <=> (S)-3-Methyl-2-oxopentanoic acid + L-Glutamate (R02199, EC 2.6.1.42). Catalysed by branched-chain amino acid aminotransferase: ilvE1, Arad_7347, ilvE.

Reaction sequence 2
1) 3-Methyl-2-oxobutanoic acid + Acetyl-CoA => alpha-Isopropylmalate. alpha-Isopropylmalate + CoA <=> Acetyl-CoA + 3-Methyl-2-oxobutanoic acid + H2O (R01213, EC 2.3.3.13). Catalysed by 2-isopropylmalate synthase: leuA1 (Arad_1630), leuA (Arad_3242), leuA1 (Arad_7932).
2) alpha-Isopropylmalate <=> (2R,3S)-3-Isopropylmalate. alpha-Isopropylmalate <=> 2-Isopropylmaleate + H2O (R03968, EC 4.2.1.33). Catalysed by 3-isopropylmalate/(R)-2-methylmalate dehydratase large subunit: leuC (Arad_4434); 3-isopropylmalate/(R)-2-methylmalate dehydratase small subunit: leuD (Arad_4906). Then: (2R,3S)-3-Isopropylmalate <=> 2-Isopropylmaleate + H2O (R04001, EC 4.2.1.33). Catalysed by 3-isopropylmalate/(R)-2-methylmalate dehydratase large subunit: leuC; 3-isopropylmalate/(R)-2-methylmalate dehydratase small subunit: leuD.
3) (2R,3S)-3-Isopropylmalate => 4-Methyl-2-oxopentanoate. (2R,3S)-3-Isopropylmalate + NAD+ <=> (2S)-2-Isopropyl-3-oxosuccinate + NADH + H+ (R04426, EC 1.1.1.85). Catalysed by 3-isopropylmalate dehydrogenase: leuB (Arad_4909). Then: 4-Methyl-2-oxopentanoate + CO2 <=> (2S)-2-Isopropyl-3-oxosuccinate (R01652). Non-enzymatic.

Reaction sequence 3 (genes listed for only part of it)
1) Pyruvate => (R)-2-Methylmalate. Reaction R07399. No gene is listed for this step.
2) (R)-2-Methylmalate => 2-Methylmaleate. (R)-2-Methylmalate <=> 2-Methylmaleate + H2O (R03896, EC 4.2.1.35). Catalysed by 3-isopropylmalate/(R)-2-methylmalate dehydratase large subunit: leuC; 3-isopropylmalate/(R)-2-methylmalate dehydratase small subunit: leuD.
3) 2-Methylmaleate => D-erythro-3-Methylmalate. 2-Methylmaleate + H2O <=> D-erythro-3-Methylmalate (R03898, EC 4.2.1.35). Catalysed by 3-isopropylmalate/(R)-2-methylmalate dehydratase large subunit: leuC; 3-isopropylmalate/(R)-2-methylmalate dehydratase small subunit: leuD.
4) D-erythro-3-Methylmalate => 2-Oxobutanoate. 2-Oxobutanoate + CO2 + NADH + H+ <=> D-erythro-3-Methylmalate + NAD+ (R00994, EC 1.1.1.85). Catalysed by 3-isopropylmalate dehydrogenase: leuB.

Further reactions
* L-Threonine => 2-Oxobutanoate. L-Threonine <=> 2-Oxobutanoate + Ammonia (R00996, EC 4.3.1.19). Catalysed by threonine dehydratase: ilvA (Arad_2061), Arad_3781, Arad_4426.
* L-Leucine <=> 4-Methyl-2-oxopentanoate. L-Leucine + 2-Oxoglutarate <=> 4-Methyl-2-oxopentanoate + L-Glutamate (R01090, EC 2.6.1.42). Catalysed by branched-chain amino acid aminotransferase: ilvE1, Arad_7347, ilvE.

Name of this pathway: Valine, leucine and isoleucine biosynthesis - Rhizobium rhizogenes K84
KEGG pathway ara00290
Class: Metabolism > Amino acid metabolism

Modules complete in this genome
* Valine/isoleucine biosynthesis, pyruvate => valine / 2-oxobutanoate => isoleucine (M00019)
* Isoleucine biosynthesis, threonine => 2-oxobutanoate => isoleucine (M00570)
* Leucine biosynthesis, 2-oxoisovalerate => 2-oxoisocaproate (M00432)
